Nucleotide Salvage Pathway in Aeribacillus pallidus 8m3
Subsystem of EMBL GEMs Aeribacillus pallidus 8m3, a genome-scale metabolic model of Aeribacillus pallidus 8m3. It holds 93 reactions and 53 genes.
The model file names no subsystems; reactions are grouped by the subsystem or pathway that their identifiers have in BiGG, VMH, KEGG or MetaCyc, so a group may be only a fragment of its pathway.

reaction | equation | compartment | EC | gene rule | PMID
23PDE2pp: 2',3'-cyclic-nucleotide phosphodiesterase (UMP) (periplasm) | 2',3'-Cyclic UMP + H2O -> 3'-UMP + H+ | periplasm | 3.1.4.16 | WP_063389117.1 | -
3NTD2pp: 3'-nucleotidase (UMP) (periplasm) | 3'-UMP + H2O -> Phosphate + Uridine | periplasm | 3.1.3.6 | WP_063389117.1 | -
23PDE4pp: 2',3'-cyclic-nucleotide phosphodiesterase (CMP) (periplasm) | 2',3'-Cyclic CMP + H2O -> 3'-cmp + H+ | periplasm | 3.1.4.16 | WP_063389117.1 | -
3NTD4pp: 3'-nucleotidase (CMP) (periplasm) | 3'-cmp + H2O -> Cytidine + Phosphate | periplasm | 3.1.3.6 | WP_063389117.1 | -
23PDE7pp: 2',3'-cyclic-nucleotide phosphodiesterase (AMP) (periplasm) | 2',3'-Cyclic AMP + H2O -> 3'-AMP + H+ | periplasm | 3.1.4.16 | WP_063389117.1 | -
3NTD7pp: 3'-nucleotidase (AMP) (periplasm) | 3'-AMP + H2O -> Adenosine + Phosphate | periplasm | 3.1.3.6 | WP_063389117.1 | -
23PDE9pp: 2',3'-cyclic-nucleotide phosphodiesterase (GMP) (periplasm) | 2',3'-Cyclic GMP + H2O -> 3'-GMP + H+ | periplasm | 3.1.4.16 | WP_063389117.1 | -
3NTD9pp: 3'-nucleotidase (GMP) (periplasm) | 3'-GMP + H2O -> Guanosine + Phosphate | periplasm | 3.1.3.6 | WP_063389117.1 | -
ADK1: Adenylate kinase | AMP + ATP <-> 2 ADP | cytosol | 2.7.4.3 | WP_063387179.1 | -
ADNCYC: Adenylate cyclase | ATP -> CAMP + Diphosphate | cytosol | 4.6.1.1 | - | -
PDE1: 3',5'-cyclic-nucleotide phosphodiesterase | CAMP + H2O -> AMP + H+ | cytosol | 3.1.4.53 | WP_082829624.1 | -
ATPHs: ATP amine hydrolysis (spontaneous) | ATP + H+ + H2O -> ITP + Ammonium | cytosol | 3.5.4.18 | none (spontaneous) | -
NTP10: Nucleoside-triphosphatase (ITP) | H2O + ITP -> H+ + IDP + Phosphate | cytosol | 3.6.1.5 | WP_063386614.1 or WP_063388447.1 | -
NTPP9: Nucleoside triphosphate pyrophosphorylase (itp) | H2O + ITP -> H+ + IMP + Diphosphate | cytosol | 3.6.1.8 | WP_063387451.1 or WP_063387574.1 | -
NTD11: 5'-nucleotidase (IMP) | H2O + IMP -> Inosine + Phosphate | cytosol | 3.1.3.5 | WP_063387031.1 | -
PUNP5: Purine-nucleoside phosphorylase (Inosine) | Inosine + Phosphate <-> Hypoxanthine + Alpha-D-Ribose 1-phosphate | cytosol | 2.4.2.15 | WP_063388334.1 or WP_063389694.1 | -
HXAND: Hypoxanthine dehydrogenase | H2O + Hypoxanthine + NAD+ -> H+ + NADH + Xanthine | cytosol | 1.17.1.4 | WP_063386894.1 or WP_063386921.1 or WP_063386922.1 or WP_082829479.1 or WP_082830197.1 | -
PUNP7: Purine-nucleoside phosphorylase (Xanthosine) | Phosphate + Xanthosine <-> Alpha-D-Ribose 1-phosphate + Xanthine | cytosol | 2.4.2.1 | WP_063388334.1 or WP_063389694.1 | -
PUNP1: Purine-nucleoside phosphorylase (Adenosine) | Adenosine + Phosphate <-> Adenine + Alpha-D-Ribose 1-phosphate | cytosol | 2.4.2.1 | WP_063388334.1 or WP_063389694.1 | -
ADD: Adenine deaminase | Adenine + H+ + H2O -> Hypoxanthine + Ammonium | cytosol | 3.5.4.2 | WP_063388250.1 or WP_063389424.1 | -
HXPRT: Hypoxanthine phosphoribosyltransferase (Hypoxanthine) | Hypoxanthine + 5-Phospho-alpha-D-ribose 1-diphosphate -> IMP + Diphosphate | cytosol | 2.4.2.8 | WP_063387564.1 | -
PUNP6: Purine-nucleoside phosphorylase (Deoxyinosine) | Deoxyinosine + Phosphate <-> 2-Deoxy-D-ribose 1-phosphate + Hypoxanthine | cytosol | 2.4.2.4 | WP_063388334.1 or WP_063389694.1 | -
DURIPP: Deoxyuridine phosphorylase | Deoxyuridine + Phosphate <-> 2-Deoxy-D-ribose 1-phosphate + Uracil | cytosol | 2.4.2.4 | WP_063388333.1 or WP_063388334.1 | -
PUNP2: Purine-nucleoside phosphorylase (Deoxyadenosine) | Deoxyadenosine + Phosphate <-> 2-Deoxy-D-ribose 1-phosphate + Adenine | cytosol | 2.4.2.1 | WP_063388334.1 or WP_063389694.1 | -
PUNP4: Purine-nucleoside phosphorylase (Deoxyguanosine) | Deoxyguanosine + Phosphate <-> 2-Deoxy-D-ribose 1-phosphate + Guanine | cytosol | 2.4.2.4 | WP_063388334.1 or WP_063389694.1 | -
TMDPP: Thymidine phosphorylase | Phosphate + Thymidine <-> 2-Deoxy-D-ribose 1-phosphate + Thymine | cytosol | 2.4.2.4 | WP_063388333.1 | -
GUAPRT: Guanine phosphoribosyltransferase | Guanine + 5-Phospho-alpha-D-ribose 1-diphosphate -> GMP + Diphosphate | cytosol | 2.4.2.8 | WP_063387564.1 or WP_063387979.1 | -
GK1: Guanylate kinase (GMP:ATP) | ATP + GMP <-> ADP + GDP | cytosol | 2.7.4.8 | WP_063388455.1 | -
NTD9: 5'-nucleotidase (GMP) | GMP + H2O -> Guanosine + Phosphate | cytosol | 3.1.3.5 | WP_063387031.1 | -
PUNP3: Purine-nucleoside phosphorylase (Guanosine) | Guanosine + Phosphate <-> Guanine + Alpha-D-Ribose 1-phosphate | cytosol | 2.4.2.15 | WP_063388334.1 or WP_063389694.1 | -
PYNP2r: Pyrimidine-nucleoside phosphorylase (uracil) | Phosphate + Uridine <-> Alpha-D-Ribose 1-phosphate + Uracil | cytosol | 2.4.2.3 | WP_063388333.1 | -
UPPRT: Uracil phosphoribosyltransferase | 5-Phospho-alpha-D-ribose 1-diphosphate + Uracil -> Diphosphate + UMP | cytosol | 2.4.2.9 | WP_063388474.1 or WP_063389021.1 | -
NTD2: 5'-nucleotidase (UMP) | H2O + UMP -> Phosphate + Uridine | cytosol | 3.1.3.5 | WP_063387031.1 or WP_063388240.1 | -
UMPK: UMP kinase | ATP + UMP <-> ADP + UDP | cytosol | 2.7.4.4 | WP_063386692.1 or WP_063388604.1 | -
ADPT: Adenine phosphoribosyltransferase | Adenine + 5-Phospho-alpha-D-ribose 1-diphosphate -> AMP + Diphosphate | cytosol | 2.4.2.8 | WP_063387979.1 | -
XAND: Xanthine dehydrogenase | H2O + NAD+ + Xanthine -> H+ + NADH + Urate | cytosol | 1.17.1.4 | WP_063386894.1 or WP_063386921.1 or WP_063386922.1 or WP_082829479.1 or WP_082830197.1 | -
XPPT: Xanthine phosphoribosyltransferase | 5-Phospho-alpha-D-ribose 1-diphosphate + Xanthine -> Diphosphate + Xanthosine 5'-phosphate | cytosol | 2.4.2.8 | WP_063387584.1 | -
NTD10: 5'-nucleotidase (XMP) | H2O + Xanthosine 5'-phosphate -> Phosphate + Xanthosine | cytosol | 3.1.3.5 | WP_063387031.1 | -
CSND: Cytosine deaminase | Cytosine + H+ + H2O -> Ammonium + Uracil | cytosol | 3.5.4.1 | WP_063386892.1 or WP_063386920.1 | -
CYTK1: Cytidylate kinase (CMP) | ATP + CMP <-> ADP + CDP | cytosol | 2.7.4.25 | WP_063388604.1 | -
NDPK3: Nucleoside-diphosphate kinase (ATP:CDP) | ATP + CDP <-> ADP + CTP | cytosol | 2.7.4.6 | WP_063388585.1 | -
NTP5: Nucleoside-triphosphatase (CTP) | CTP + H2O -> CDP + H+ + Phosphate | cytosol | 3.6.1.5 | WP_063388447.1 | -
RNDR3: Ribonucleoside-diphosphate reductase (CDP) | CDP + Reduced thioredoxin -> DCDP + H2O + Oxidized thioredoxin | cytosol | 1.17.4.1 | WP_063387440.1 or WP_063388108.1 or (WP_063387272.1 and WP_063387273.1) | -
CYTK2: Cytidylate kinase (dCMP) | ATP + DCMP <-> ADP + DCDP | cytosol | 2.7.4.25 | WP_063388604.1 | -
NDPK7: Nucleoside-diphosphate kinase (ATP:dCDP) | ATP + DCDP <-> ADP + DCTP | cytosol | 2.7.4.6 | WP_063388585.1 | -
DCTPD: DCTP deaminase | DCTP + H+ + H2O -> DUTP + Ammonium | cytosol | 3.5.4.13 | WP_063386443.1 | -
DUTPDP: DUTP diphosphatase | DUTP + H2O -> DUMP + H+ + Diphosphate | cytosol | 3.6.1.23 | WP_063388560.1 | -
NTD1: 5'-nucleotidase (dUMP) | DUMP + H2O -> Deoxyuridine + Phosphate | cytosol | 3.1.3.89 | WP_063387031.1 or WP_063388240.1 | -
DURIK1: Deoxyuridine kinase (ATP:Deoxyuridine) | ATP + Deoxyuridine -> ADP + DUMP + H+ | cytosol | 2.7.1.21 | WP_063389034.1 | -
TMDS: Thymidylate synthase | DUMP + 5,10-Methylenetetrahydrofolate -> 7,8-Dihydrofolate + DTMP | cytosol | 2.1.1.45 | WP_063388160.1 or WP_063389675.1 | -
DTMPK: DTMP kinase | ATP + DTMP <-> ADP + DTDP | cytosol | 2.7.4.9 | WP_063387600.1 | -
NDPK4: Nucleoside-diphosphate kinase (ATP:dTDP) | ATP + DTDP <-> ADP + DTTP | cytosol | 2.7.4.6 | WP_063388585.1 | -
NTPP7: Nucleoside triphosphate pyrophosphorylase (dttp) | DTTP + H2O -> DTMP + H+ + Diphosphate | cytosol | 3.6.1.19 | WP_063387574.1 or WP_063388560.1 | -
NTD5: 5'-nucleotidase (dTMP) | DTMP + H2O -> Phosphate + Thymidine | cytosol | 3.1.3.89 | WP_063387031.1 or WP_063388240.1 | -
TMDK1: Thymidine kinase (ATP:thymidine) | ATP + Thymidine -> ADP + DTMP + H+ | cytosol | 2.7.1.21 | WP_063389034.1 | -
URIDK2r: Uridylate kinase (dUMP) | ATP + DUMP <-> ADP + DUDP | cytosol | 2.7.4.9 | WP_063386692.1 or WP_063387600.1 or WP_063388604.1 | -
NDPK6: Nucleoside-diphosphate kinase (ATP:dUDP) | ATP + DUDP <-> ADP + DUTP | cytosol | 2.7.4.6 | WP_063388585.1 | -
NTPP3: Nucleoside triphosphate pyrophosphorylase (dctp) | DCTP + H2O -> DCMP + H+ + Diphosphate | cytosol | 3.6.1.65 | WP_063387574.1 or WP_063388560.1 or WP_063389164.1 | -
NTD3: 5'-nucleotidase (dCMP) | DCMP + H2O -> Deoxycytidine + Phosphate | cytosol | 3.1.3.89 | WP_063387031.1 | -
DCYTD: Deoxycytidine deaminase | Deoxycytidine + H+ + H2O -> Deoxyuridine + Ammonium | cytosol | 3.5.4.5 | WP_082829393.1 | -
NTPP4: Nucleoside triphosphate pyrophosphorylase (ctp) | CTP + H2O -> CMP + H+ + Diphosphate | cytosol | 3.6.1.8 | WP_063387574.1 or WP_063388560.1 or WP_063389164.1 | -
RNTR3: Ribonucleoside triphosphate reductase  CTP | CTP + Reduced thioredoxin -> DCTP + H2O + Oxidized thioredoxin | cytosol | 1.17.4.2 | WP_063387256.1 or WP_063388220.1 | -
DGUNC: Diguanylate cyclase | 2 GTP -> 2 Diphosphate + Cyclic diguanosine monophosphate | cytosol | - | WP_063387227.1 or WP_063387362.1 or WP_063388212.1 or WP_063389122.1 or WP_063389573.1 or WP_082830238.1 | -
GTPHs: GTP amine hydrolysis (spontaneous) | GTP + H+ + H2O -> Ammonium + XTP | cytosol | - | none (spontaneous) | -
NTPP11: Nucleoside triphosphate pyrophosphorylase (xtp) | H2O + XTP -> H+ + Diphosphate + Xanthosine 5'-phosphate | cytosol | 3.6.1.66 | WP_063387451.1 | -
LDGUNPD: Linear diguanylate phosphodiesterase | H2O + 5-Phosphoguanylyl(3->5)guanosine -> 2 GMP + H+ | cytosol | - | - | -
NDPK1: Nucleoside-diphosphate kinase (ATP:GDP) | ATP + GDP <-> ADP + GTP | cytosol | 2.7.4.6 | WP_063388585.1 | -
NDPK2: Nucleoside-diphosphate kinase (ATP:UDP) | ATP + UDP <-> ADP + UTP | cytosol | 2.7.4.6 | WP_063388585.1 | -
NTPP8: Nucleoside triphosphate pyrophosphorylase (utp) | H2O + UTP -> H+ + Diphosphate + UMP | cytosol | 3.6.1.8 | WP_063387574.1 or WP_063388560.1 | -
RNTR4: Ribonucleoside triphosphate reductase  UTP | Reduced thioredoxin + UTP -> DUTP + H2O + Oxidized thioredoxin | cytosol | 1.17.4.2 | WP_063387256.1 or WP_063388220.1 | -
NNATr: Nicotinate-nucleotide adenylyltransferase | ATP + H+ + Nicotinate D-ribonucleotide <-> Deamino-NAD+ + Diphosphate | cytosol | 2.7.7.18 | WP_063388010.1 | -
NTD4: 5'-nucleotidase (CMP) | CMP + H2O -> Cytidine + Phosphate | cytosol | 3.1.3.91 | WP_063387031.1 | -
CYTD: Cytidine deaminase | Cytidine + H+ + H2O -> Ammonium + Uridine | cytosol | 3.5.4.5 | WP_082829393.1 | -
NTD7: 5'-nucleotidase (AMP) | AMP + H2O -> Adenosine + Phosphate | cytosol | 3.1.3.5 | WP_063387031.1 | -
NTP3: Nucleoside-triphosphatase (GTP) | GTP + H2O -> GDP + H+ + Phosphate | cytosol | 3.6.5.6 | WP_063388447.1 | -
NTPP2: Nucleoside triphosphate pyrophosphorylase (gtp) | GTP + H2O -> GMP + H+ + Diphosphate | cytosol | 3.6.1.8 | WP_063386568.1 or WP_063387574.1 or WP_063388560.1 | -
NTPP6: Nucleoside triphosphate pyrophosphorylase (atp) | ATP + H2O -> AMP + H+ + Diphosphate | cytosol | 3.6.1.8 | WP_063387574.1 or WP_063388560.1 | -
RNDR1: Ribonucleoside-diphosphate reductase (ADP) | ADP + Reduced thioredoxin -> DADP + H2O + Oxidized thioredoxin | cytosol | 1.17.4.1 | WP_063387440.1 or WP_063388108.1 or (WP_063387272.1 and WP_063387273.1) | -
DADK: Deoxyadenylate kinase | ATP + DAMP <-> ADP + DADP | cytosol | 2.7.4.3 | WP_063387179.1 or WP_063388556.1 | -
NDPK8: Nucleoside-diphosphate kinase (ATP:dADP) | ATP + DADP <-> ADP + DATP | cytosol | 2.7.4.6 | WP_063388585.1 | -
DATPHs: DATP amine hydrolysis (spontaneous) | DATP + H+ + H2O -> DITP + Ammonium | cytosol | - | none (spontaneous) | -
NTPP10: Nucleoside triphosphate pyrophosphorylase (ditp) | DITP + H2O -> DIMP + H+ + Diphosphate | cytosol | 3.6.1.66 | WP_063387451.1 or WP_063387574.1 | -
NTD12: 5'-nucleotidase (dIMP) | DIMP + H2O -> Deoxyinosine + Phosphate | cytosol | - | - | -
NTPP5: Nucleoside triphosphate pyrophosphorylase (datp) | DATP + H2O -> DAMP + H+ + Diphosphate | cytosol | 3.6.1.19 | WP_063387574.1 or WP_063388560.1 | -
NTD6: 5'-nucleotidase (dAMP) | DAMP + H2O -> Deoxyadenosine + Phosphate | cytosol | 3.1.3.89 | WP_063387031.1 | -
RNDR2: Ribonucleoside-diphosphate reductase (GDP) | GDP + Reduced thioredoxin -> DGDP + H2O + Oxidized thioredoxin | cytosol | 1.17.4.1 | WP_063387440.1 or WP_063388108.1 or (WP_063387272.1 and WP_063387273.1) | -
DGK1: Deoxyguanylate kinase (dGMP:ATP) | ATP + DGMP <-> ADP + DGDP | cytosol | 2.7.4.8 | WP_063388455.1 | -
NDPK5: Nucleoside-diphosphate kinase (ATP:dGDP) | ATP + DGDP <-> ADP + DGTP | cytosol | 2.7.4.6 | WP_063388585.1 | -
NTPP1: Nucleoside triphosphate pyrophosphorylase (dgtp) | DGTP + H2O -> DGMP + H+ + Diphosphate | cytosol | 3.6.1.19 | WP_063386568.1 or WP_063387574.1 or WP_063388560.1 | -
NTD8: 5'-nucleotidase (dGMP) | DGMP + H2O -> Deoxyguanosine + Phosphate | cytosol | 3.1.3.89 | WP_063387031.1 | -
RNDR4: Ribonucleoside-diphosphate reductase (UDP) | Reduced thioredoxin + UDP -> DUDP + H2O + Oxidized thioredoxin | cytosol | 1.17.4.1 | WP_063387440.1 or WP_063388108.1 or (WP_063387272.1 and WP_063387273.1) | -
RNTR1: Ribonucleoside triphosphate reductase  ATP | ATP + Reduced thioredoxin -> DATP + H2O + Oxidized thioredoxin | cytosol | 1.17.4.2 | WP_063387256.1 or WP_063388220.1 | -
RNTR2: Ribonucleoside triphosphate reductase  GTP | GTP + Reduced thioredoxin -> DGTP + H2O + Oxidized thioredoxin | cytosol | 1.17.4.2 | WP_063387256.1 or WP_063388220.1 | -